Hypericibacter-adhaerens (paromita98/RECONSTRUCTION-OF-GENOME-SCALE-METABOLIC-MODEL): C4 photosynthetic carbon assimilation cycle, NADP-ME type
Organism: Hypericibacter adhaerens
5 reactions and 7 genes.

reaction | equation | compartment | EC | gene rule | PMID
carbonate hydro-lyase (carbon-dioxide-forming) | H+ + H2CO3 ⇌ H2O + CO2 | cytosol | 4.2.1.1 | NZ_CP042582_1_2606575_2605394 and NZ_CP042582_1_2612794_2611769 and NZ_CP042582_1_2618575_2617184 | -
(S)-Malate:NADP+ oxidoreductase(oxaloacetate-decarboxylating) | NADP + L-Malate → CO2 + Pyruvate + NADPH | cytosol | 1.1.1.40 | NZ_CP042582_1_2116166_2117368 or NZ_CP042582_1_4633304_4632132 or NZ_CP042582_1_5497400_5498599 | -
ATP:pyruvate,phosphate phosphotransferase | Phosphate + Pyruvate + ATP → PPi + 2 H+ + AMP + Phosphoenolpyruvate | cytosol | 2.7.9.1 | NZ_CP042582_1_1482099_1484702 | -
phosphate:oxaloacetate carboxy-lyase (adding phosphate;phosphoenolpyruvate-forming) | H2O + CO2 + Phosphoenolpyruvate → Phosphate + H+ + Oxaloacetate | cytosol | 4.1.1.31 | - | -
oxaloacetate carboxy-lyase (pyruvate-forming) | H+ + Oxaloacetate → CO2 + Pyruvate | cytosol | 1.1.1.40 | NZ_CP042582_1_2116166_2117368 or NZ_CP042582_1_4633304_4632132 or NZ_CP042582_1_5497400_5498599 | -